Pathway: Nicotinate and nicotinamide metabolism - Yersinia frederiksenii
KEGG pathway yfr00760
Organism: Yersinia frederiksenii (Prokaryotes > Bacteria > Enterobacteria > Yersinia)
The steps and any description are KEGG's general ones. This genome's genes are matched to them by orthology.
Class: Metabolism > Metabolism of cofactors and vitamins

[NAD biosynthesis, aspartate => quinolinate => NAD (module M00115, complete in this genome)]
1) L-Aspartate => Iminoaspartate. L-Aspartate + Oxygen <=> Iminoaspartate + Hydrogen peroxide (R00481, EC 1.4.3.16). Catalysed by L-aspartate oxidase: nadB (AW19_156).
2) Iminoaspartate => Quinolinate. Quinolinate + 2 H2O + Orthophosphate <=> Iminoaspartate + Glycerone phosphate (R04292, EC 2.5.1.72). Catalysed by quinolinate synthase: nadA (AW19_535).
3) Quinolinate => Nicotinate D-ribonucleotide. Nicotinate D-ribonucleotide + Diphosphate + CO2 <=> Quinolinate + 5-Phospho-alpha-D-ribose 1-diphosphate (R03348, EC 2.4.2.19). Catalysed by nicotinate-nucleotide pyrophosphorylase (carboxylating): nadC (AW19_4029).
4) Nicotinate D-ribonucleotide <=> Deamino-NAD+. ATP + Nicotinate D-ribonucleotide <=> Diphosphate + Deamino-NAD+ (R03005, EC 2.7.7.1, 2.7.7.18). Catalysed by nicotinate-nucleotide adenylyltransferase: nadD (AW19_452); HTH-type transcriptional regulator, transcriptional repressor of NAD biosynthesis genes: nadR (AW19_3930).
5) Deamino-NAD+ => NAD+. ATP + Deamino-NAD+ + L-Glutamine + H2O <=> AMP + Diphosphate + NAD+ + L-Glutamate (R00257, EC 6.3.5.1). Catalysed by NAD+ synthase (glutamine-hydrolysing): nadE (AW19_184).

[Further reactions]
Succinate semialdehyde => Succinate. Succinate semialdehyde + NAD+ + H2O <=> Succinate + NADH + H+ (R00713, EC 1.2.1.16). Catalysed by succinate-semialdehyde dehydrogenase / glutarate-semialdehyde dehydrogenase: AW19_2806.
Succinate semialdehyde => Succinate. Succinate semialdehyde + NADP+ + H2O <=> Succinate + NADPH + H+ (R00714, EC 1.2.1.16, 1.2.1.79). Catalysed by succinate-semialdehyde dehydrogenase / glutarate-semialdehyde dehydrogenase: AW19_2806.
Nicotinate D-ribonucleotide <=> Nicotinate. Nicotinate D-ribonucleotide + Diphosphate + ADP + Orthophosphate <=> Nicotinate + 5-Phospho-alpha-D-ribose 1-diphosphate + ATP + H2O + H+ (R01724, EC 6.3.4.21). Catalysed by nicotinate phosphoribosyltransferase: pncB (AW19_1668).
Nicotinate D-ribonucleotide => Nicotinate D-ribonucleoside. Nicotinate D-ribonucleotide + H2O <=> Nicotinate D-ribonucleoside + Orthophosphate (R03346, EC 3.1.3.5). Catalysed by 5'-nucleotidase: AW19_475; 5'/3'-nucleotidase: surE (AW19_4107); 5'-nucleotidase / UDP-sugar diphosphatase: ushA (AW19_2041).
Nicotinate D-ribonucleoside <=> Nicotinate. Nicotinate D-ribonucleoside + Orthophosphate <=> Nicotinate + alpha-D-Ribose 1-phosphate + H+ (R02295, EC 2.4.2.1). Catalysed by purine-nucleoside phosphorylase: xapA (AW19_748); purine-nucleoside phosphorylase: deoD (AW19_3925).
Deamino-NAD+ => Nicotinate D-ribonucleotide. Deamino-NAD+ + H2O <=> AMP + Nicotinate D-ribonucleotide (R03004, EC 3.6.1.22, 3.6.1.9). Catalysed by NAD+ diphosphatase: AW19_2900; nucleoside triphosphate diphosphatase: mazG (AW19_4081).
Nicotinamide => Nicotinate. Nicotinamide + H2O <=> Nicotinate + Ammonia (R01268, EC 3.5.1.19). Catalysed by nicotinamidase/pyrazinamidase: AW19_1088.
NAD+ => Nicotinamide D-ribonucleotide. NAD+ + H2O <=> AMP + Nicotinamide D-ribonucleotide (R00103, EC 3.6.1.22, 3.6.1.9). Catalysed by NAD+ diphosphatase: AW19_2900; nucleoside triphosphate diphosphatase: mazG.
Nicotinamide D-ribonucleotide <=> NAD+. ATP + Nicotinamide D-ribonucleotide <=> Diphosphate + NAD+ (R00137, EC 2.7.7.1, 2.7.7.18). Catalysed by nicotinate-nucleotide adenylyltransferase: nadD; HTH-type transcriptional regulator, transcriptional repressor of NAD biosynthesis genes: nadR.
NAD+ => NADP+. ATP + NAD+ <=> ADP + NADP+ (R00104, EC 2.7.1.23). Catalysed by NAD+ kinase: AW19_150.
NAD+ <=> NADP+. NADPH + NAD+ <=> NADP+ + NADH (R00112, EC 1.6.1.1). Catalysed by NAD(P) transhydrogenase: AW19_3078.
NAD+ => Nicotinamide. NAD+ + Histone N6-acetyl-L-lysine + H2O <=> Nicotinamide + Histone-L-lysine + O-Acetyl-ADP-ribose + H+ (R10633, EC 2.3.1.286). Catalysed by NAD-dependent protein deacetylase/lipoamidase: AW19_1555.
NAD+ => Nicotinamide. NAD+ + Protein N6-acetyl-L-lysine + H2O <=> Nicotinamide + Protein lysine + O-Acetyl-ADP-ribose + H+ (R10634, EC 2.3.1.286). Catalysed by NAD-dependent protein deacetylase/lipoamidase: AW19_1555.
NAD+ <=> NADP+. NADPH + NAD+ + H+ <=> NADP+ + NADH + H+ (R13176, EC 7.1.1.1). Catalysed by proton-translocating NAD(P)+ transhydrogenase subunit alpha: pntA (AW19_1285); proton-translocating NAD(P)+ transhydrogenase subunit beta: pntB (AW19_1284).
Nicotinamide D-ribonucleotide => Nicotinate D-ribonucleotide. Nicotinamide D-ribonucleotide + H2O <=> Nicotinate D-ribonucleotide + Ammonia (R02322, EC 3.5.1.42). Catalysed by nicotinamide-nucleotide amidase: ygaD (AW19_32).
Nicotinamide D-ribonucleotide => Nicotinamide-beta-riboside. Nicotinamide D-ribonucleotide + H2O <=> Nicotinamide-beta-riboside + Orthophosphate (R02323, EC 3.1.3.5). Catalysed by 5'-nucleotidase: AW19_475; 5'/3'-nucleotidase: surE; 5'-nucleotidase / UDP-sugar diphosphatase: ushA.
Nicotinamide-beta-riboside <=> Nicotinamide. Nicotinamide-beta-riboside + Orthophosphate <=> Nicotinamide + alpha-D-Ribose 1-phosphate (R02294, EC 2.4.2.1). Catalysed by purine-nucleoside phosphorylase: xapA; purine-nucleoside phosphorylase: deoD.
Nicotinamide-beta-riboside => Nicotinamide D-ribonucleotide. ATP + Nicotinamide-beta-riboside <=> ADP + Nicotinamide D-ribonucleotide (R02324, EC 2.7.1.22). Catalysed by HTH-type transcriptional regulator, transcriptional repressor of NAD biosynthesis genes: nadR.

[Modules complete in this genome]
NAD biosynthesis, aspartate => quinolinate => NAD (M00115)
